Quorum sensing - Luteitalea pratensis
KEGG pathway abac02024
Organism: Luteitalea pratensis (Prokaryotes > Bacteria > Acidobacteriota > Luteitalea)
Derived from the reference map by orthology, which does not show that the pathway is active here.
Class: Cellular Processes > Cellular community - prokaryotes

Quorum sensing (QS) is a regulatory system that allows bacteria to share information about cell density and adjust gene expression accordingly. All QS bacteria produce and release chemical signal molecules called autoinducers (AIs) that increase in concentration as a function of cell density. The most commonly studied AIs belong to one of the following three categories: acylated homoserine lactones, also referred to as AI-1, used by Gram-negative bacteria; peptide signals, used by Gram-positive bacteria; and AI-2, used by both Gram-negative and Gram-positive bacteria. QS can be divided into at least 4 steps: production of AIs by the bacterial cell; release of AIs, either actively or passively, into the surrounding environment; recognition of AIs by specific receptors; and leading to changes in gene regulation once they exceed a threshold concentration. The processes controlled by QS include virulence, competence, conjugation, antibiotic production, motility, sporulation, and biofilm formation.

[Genes]
  hfq (LuPra_04433): Host factor-I protein [K03666]
  trpE (LuPra_03735): Anthranilate synthase component 1 [K01657; EC 4.1.3.27]
  pabA (LuPra_03734): Para-aminobenzoate synthase glutamine amidotransferase component II [K01658; EC 4.1.3.27]
  oleD (LuPra_01813): Oleandomycin glycosyltransferase [K18101; EC 2.4.1.-]
  aroG (LuPra_00277): Phospho-2-dehydro-3-deoxyheptonate aldolase, Phe-sensitive [K01626; EC 2.5.1.54]
  kdpE (LuPra_02245): KDP operon transcriptional regulatory protein KdpE [K07667]
  pel (LuPra_01386): Pectate lyase precursor [K01728; EC 4.2.2.2]
  LuPra_03017: Long-chain-fatty-acid--CoA ligase FadD15 [K01897; EC 6.2.1.3]
  lcfB_3 (LuPra_05585): Long-chain-fatty-acid--CoA ligase [K01897; EC 6.2.1.3]
  lcfB_4 (LuPra_05606): Long-chain-fatty-acid--CoA ligase [K01897; EC 6.2.1.3]
  crp_1 (LuPra_00963): cAMP regulatory protein [K10914]
  crp_2 (LuPra_05156): cAMP regulatory protein [K10914]
  crp_3 (LuPra_05159): cAMP regulatory protein [K10914]
  ribD (LuPra_04225): Riboflavin biosynthesis protein RibD [K11752; EC 3.5.4.26, 1.1.1.193]
  oprM_1 (LuPra_01791): Outer membrane protein OprM precursor [K18139]
  oprM_2 (LuPra_02229): Outer membrane protein OprM precursor [K18139]
  appA_1 (LuPra_03543): Oligopeptide-binding protein AppA precursor [K02035]
  appA_2 (LuPra_06041): Oligopeptide-binding protein AppA precursor [K02035]
  LuPra_06081: putative ABC transporter-binding protein precursor [K02035]
  oppB (LuPra_06082): Oligopeptide transport system permease protein OppB [K02033]
  gsiD (LuPra_03741): Glutathione transport system permease protein GsiD [K02034]
  oppC (LuPra_06083): Oligopeptide transport system permease protein OppC [K02034]
  oppD (LuPra_00517): Stage 0 sporulation protein KD [K02031]
  oppF (LuPra_00516): Stage 0 sporulation protein KE [K02032]
  yidC (LuPra_06324): Oxa1Ec [K03217]
  LuPra_04762: Thermophilic serine proteinase precursor [K14645; EC 3.4.21.-]
  secG_1 (LuPra_04896): Preprotein translocase subunit SecE [K03073]
  secG_2 (LuPra_05064): Protein-export membrane protein SecG [K03075]
  LuPra_04859: preprotein translocase subunit SecY [K03076]
  LuPra_05844: preprotein translocase subunit YajC [K03210]
  LuPra_03461: preprotein translocase subunit SecA [K03070; EC 7.4.2.8]
  ftsY (LuPra_04226): Signal recognition particle receptor FtsY [K03110]
  ffh (LuPra_04221): Signal recognition particle protein [K03106; EC 3.6.5.4]
  npr_1 (LuPra_00079): Bacillolysin precursor [K08777; EC 3.4.24.-]
